# Pyruvate metabolism - Pediococcus inopinatus
KEGG pathway pio00620
Organism: Pediococcus inopinatus (Prokaryotes > Bacteria > Bacilli > Pediococcus)
The steps and any description are KEGG's general ones. This genome's genes are matched to them by orthology.
Only part of this genome's gene assignments is listed here.
Class: Metabolism > Carbohydrate metabolism

## Reactions
Acetyl-CoA <=> Acetyl phosphate. Acetyl-CoA + Orthophosphate <=> CoA + Acetyl phosphate (R00230, EC 2.3.1.8). Catalysed by phosphate acetyltransferase: PI20285_01045.
Pyruvate => Oxaloacetate. ATP + Pyruvate + HCO3- <=> ADP + Orthophosphate + Oxaloacetate (R00344, EC 6.4.1.1). Catalysed by pyruvate carboxylase: PI20285_05220.

## Modules complete in this genome
Phosphate acetyltransferase-acetate kinase pathway, acetyl-CoA => acetate (M00579)
